Path2Models BMID000000142080: Fructose and mannose metabolism
Organism: Borrelia crocidurae (strain Achema)
10 reactions and 8 genes.
The model assigns no subsystems; reactions are grouped by the KEGG pathway of their KEGG reaction, so a group may be only a fragment of its pathway. Arrows are two-way because the pipeline did not curate directions.

1. D-fructose-1,6-bisphosphate D-glyceraldehyde-3-phosphate-lyase (glycerone-phosphate-forming), EC 4.1.2.13
   D-fructofuranose 1,6-bisphosphate(4-) <=> D-glyceraldehyde 3-phosphate + glycerone phosphate  (intracellular)
   Genes: Q7M_450

2. D-glyceraldehyde-3-phosphate aldose-ketose-isomerase, EC 5.3.1.1
   glycerone phosphate <=> D-glyceraldehyde 3-phosphate  (intracellular)
   Genes: Q7M_58

3. D-Fructose 1-phosphate D-glyceraldehyde-3-phosphate-lyase, EC 4.1.2.13
   D-glyceraldehyde + glycerone phosphate <=> D-fructofuranose 1-phosphate(2-)  (intracellular)
   Genes: Q7M_450

4. Protein-N(pai)-phosphohistidine:sugar N(pai)-phosphotransferase, EC 2.7.1.69
   2 H(+) + Protein histidine + D-fructofuranose 1-phosphate(2-) <=> beta-D-fructofuranose + Protein N(pi)-phospho-L-histidine  (intracellular)
   Genes: Q7M_413 or Q7M_637

5. ATP:D-fructose 1-phosphotransferase, EC 2.7.1.3
   H(+) + ADP + D-fructofuranose 1-phosphate(2-) <=> beta-D-fructofuranose + ATP  (intracellular)
   Genes: Q7M_413 or Q7M_637

6. ATP:D-fructose-1-phosphate 6-phosphotransferase, EC 2.7.1.56
   H(+) + D-fructofuranose 1,6-bisphosphate(4-) + ADP <=> ATP + D-fructofuranose 1-phosphate(2-)  (intracellular)
   Genes: Q7M_638

7. ATP:D-fructose-6-phosphate 1-phosphotransferase, EC 2.7.1.11
   H(+) + D-fructofuranose 1,6-bisphosphate(4-) + ADP <=> ATP + beta-D-fructofuranose 6-phosphate(2-)  (intracellular)
   Genes: Q7M_738

8. D-mannose-6-phosphate aldose-ketose-isomerase, EC 5.3.1.8
   beta-D-fructofuranose 6-phosphate(2-) <=> D-mannopyranose 6-phosphate(2-)  (intracellular)
   Genes: Q7M_412

9. diphosphate:D-fructose-6-phosphate 1-phosphotransferase, EC 2.7.1.90
   H(+) + D-fructofuranose 1,6-bisphosphate(4-) + phosphate <=> diphosphate(3-) + beta-D-fructofuranose 6-phosphate(2-)  (intracellular)
   Genes: Q7M_26 or Q7M_738

10. D-Fructose-1,6-bisphosphate 1-phosphohydrolase, EC 3.1.3.11
   H2O + D-fructofuranose 1,6-bisphosphate(4-) <=> beta-D-fructofuranose 6-phosphate(2-) + phosphate  (intracellular)
   Genes: Q7M_738